Pathway: Valine, leucine and isoleucine biosynthesis - Hippoglossus stenolepis (Pacific halibut)
KEGG pathway hsp00290
Organism: Hippoglossus stenolepis (Pacific halibut) (Eukaryotes > Animals > Fishes > other Teleostei)
Projected from a reference pathway through KEGG orthologs, so not all of it need apply to this organism.
Class: Metabolism > Amino acid metabolism

Reactions:
* 3-Methyl-2-oxobutanoic acid => L-Valine. L-Valine + 2-Oxoglutarate <=> 3-Methyl-2-oxobutanoic acid + L-Glutamate (R01214, EC 2.6.1.42). Catalysed by branched-chain amino acid aminotransferase: bcat1 (118101825), bcat2 (118123013).
* (S)-3-Methyl-2-oxopentanoic acid => L-Isoleucine. L-Isoleucine + 2-Oxoglutarate <=> (S)-3-Methyl-2-oxopentanoic acid + L-Glutamate (R02199, EC 2.6.1.42). Catalysed by branched-chain amino acid aminotransferase: bcat1, bcat2.
* L-Threonine => 2-Oxobutanoate. L-Threonine <=> 2-Oxobutanoate + Ammonia (R00996, EC 4.3.1.19). Catalysed by threonine dehydratase: 118118620; L-serine/L-threonine ammonia-lyase: 118115631, sdsl (118117084).
* L-Leucine <=> 4-Methyl-2-oxopentanoate. L-Leucine + 2-Oxoglutarate <=> 4-Methyl-2-oxopentanoate + L-Glutamate (R01090, EC 2.6.1.42). Catalysed by branched-chain amino acid aminotransferase: bcat1, bcat2.
